Solute transport > carrier-mediated transport > CDF superfamily > CDF family
Marchantia polymorpha, MapMan bin assignment (MapMan store resource 538)

Identifier: 24.2.9.2
Parent bin: Solute transport > carrier-mediated transport > CDF superfamily
Child terms with annotated genes: Solute transport > carrier-mediated transport > CDF superfamily > CDF family > iron/zinc cation transporter (Fe/Zn-CDF) (1); Solute transport > carrier-mediated transport > CDF superfamily > CDF family > manganese cation transporter (Mn-CDF) (2); Solute transport > carrier-mediated transport > CDF superfamily > CDF family > zinc cation transporter (Zn-CDF) (5); Solute transport > carrier-mediated transport > CDF superfamily > CDF family > metal cation transporter (1)

Solute transport > carrier-mediated transport > CDF superfamily > CDF family > iron/zinc cation transporter (Fe/Zn-CDF) (1):
mapoly0007s0103

Solute transport > carrier-mediated transport > CDF superfamily > CDF family > manganese cation transporter (Mn-CDF) (2):
mapoly0075s0080 mapoly0147s0012

Solute transport > carrier-mediated transport > CDF superfamily > CDF family > zinc cation transporter (Zn-CDF) (5):
mapoly0001s0078, mapoly0031s0152, mapoly0046s0119, mapoly0059s0099, mapoly0085s0089

Solute transport > carrier-mediated transport > CDF superfamily > CDF family > metal cation transporter (1):
mapoly0185s0006
